Organism: Glycine max
Source: MapMan bin assignment (PLAZA 5.0)

Complex (23):
LOC100799813, LOC100783223, LOC100817348, LOC100815789, LOC100790960, LOC100785415, LOC100820335, LHCB1-7, LOC100500118, LOC100789786, LOC100805310, LOC100794604, LOC100806585, LOC100779387, LOC100786260, CAB3, LOC100820327, Glyma.05G119000, LOC100527463, Glyma.02G080800, LOC547819, LOC100793702, LOC100785180

Complex (43):
- Glyma.01G095900
- Glyma.03G065000
- Glyma.05G092100
- Glyma.08G363500
- Glyma.09G171400
- Glyma.11G168010
- Glyma.12G095600
- Glyma.12G232700
- Glyma.15G238700
- Glyma.15G262700
- Glyma.17G186400
- Glyma.18G011800
- Glyma.18G250200
- Glyma.19G056032
- LOC100305487 (uncharacterized LOC100305487)
- LOC100305752 (photosystem II subunit R-like)
- LOC100305788 (uncharacterized LOC100305788)
- LOC100305808 (photosystem II subunit X-like protein)
- LOC100305919 (putative photosystem II subunit T)
- LOC100306034 (uncharacterized LOC100306034)
- LOC100306223 (uncharacterized LOC100306223)
- LOC100306291 (uncharacterized LOC100306291)
- LOC100306374 (putative photosystem II 5 KD protein)
- LOC100499745 (uncharacterized LOC100499745)
- LOC100499794 (uncharacterized LOC100499794)
- LOC100499815 (uncharacterized LOC100499815)
- LOC100526966 (uncharacterized LOC100526966)
- LOC100527666 (photosystem II reaction center subunit T-like protein)
- LOC100779397 (photosystem II core complex proteins psbY, chloroplastic-like)
- LOC100780841 (uncharacterized LOC100780841)
- LOC100781848 (oxygen-evolving enhancer protein 2, chloroplastic-like)
- LOC100784806 (oxygen-evolving enhancer protein 2, chloroplastic)
- LOC100792252 (oxygen-evolving enhancer protein 1, chloroplastic)
- LOC100792794 (uncharacterized LOC100792794)
- LOC100795035 (photosystem II 5 kDa protein, chloroplastic)
- LOC100798485 (oxygen-evolving enhancer protein 1, chloroplastic-like)
- LOC100802315 (oxygen-evolving enhancer protein 2, chloroplastic)
- LOC100811386 (oxygen-evolving enhancer protein 1, chloroplastic-like)
- LOC100813388 (oxygen-evolving enhancer protein 2, chloroplastic)
- LOC100814665 (photosystem II core complex proteins psbY, chloroplastic)
- LOC100820458 (oxygen-evolving enhancer protein 1, chloroplastic-like)
- psbJ (photosystem II reaction center subunit X)
- psbM (photosystem II protein M)

Assembly (64):
- Glyma.01G161400
- Glyma.02G132900
- Glyma.06G001032
- Glyma.07G022602
- Glyma.15G250600
- Glyma.18G185300
- Glyma.U031425
- LOC100305486 (FKBP-like peptidyl-prolyl cis-trans isomerase family protein)
- LOC100305596 (uncharacterized LOC100305596)
- LOC100306434 (uncharacterized LOC100306434)
- LOC100306491 (photosystem II reaction center PSB28-like)
- LOC100306607 (rubredoxin domain-containing protein)
- LOC100306680 (thioredoxin-like superfamily protein)
- LOC100500292 (thioredoxin-like protein)
- LOC100500413 (uncharacterized LOC100500413)
- LOC100526924 (uncharacterized LOC100526924)
- LOC100527001 (uncharacterized LOC100527001)
- LOC100776918 (light-harvesting complex-like protein OHP2, chloroplastic)
- LOC100777895 (uncharacterized LOC100777895)
- LOC100777979 (photosystem II repair protein PSB27-H1, chloroplastic)
- LOC100778682 (UPF0603 protein At1g54780, chloroplastic)
- LOC100779135 (CRAL-TRIO domain-containing protein C3H8.02)
- LOC100779812 (protein HIGH CHLOROPHYLL FLUORESCENCE PHENOTYPE 173, chloroplastic)
- LOC100779964 (protein THYLAKOID FORMATION1, chloroplastic)
- LOC100780555 (light-harvesting complex-like protein 3 isotype 2, chloroplastic)
- LOC100780777 (photosystem II reaction center PSB28 protein, chloroplastic)
- LOC100781301 (uncharacterized LOC100781301)
- LOC100781742 (membrane-associated 30 kDa protein, chloroplastic-like)
- LOC100782877 (uncharacterized LOC100782877)
- LOC100784188 (protein LOW PSII ACCUMULATION 1, chloroplastic)
- LOC100787080 (photosystem II repair protein PSB27-H1, chloroplastic)
- LOC100788016 (protein LOW PHOTOSYNTHETIC EFFICIENCY 1, chloroplastic)
- LOC100789538 (light-harvesting complex-like protein 3 isotype 2, chloroplastic)
- LOC100791021 (Rieske (2Fe-2S) domain-containing protein)
- LOC100792508 (protein THYLAKOID FORMATION1, chloroplastic)
- LOC100793204 (protein LOW PSII ACCUMULATION 1, chloroplastic)
- LOC100794403 (membrane-associated protein VIPP1, chloroplastic)
- LOC100796767 (protein THYLAKOID FORMATION1, chloroplastic)
- LOC100797608 (protein HIGH CHLOROPHYLL FLUORESCENCE PHENOTYPE 244, chloroplastic)
- LOC100799045 (sec-independent protein translocase protein TATB, chloroplastic)
- LOC100801731 (SUN domain-containing protein 2)
- LOC100802195 (uncharacterized LOC100802195)
- LOC100802326 (chlorophyll A-B binding family protein)
- LOC100802971 (thioredoxin)
- LOC100803725 (uncharacterized LOC100803725)
- LOC100804460 (light-harvesting complex-like protein OHP2, chloroplastic)
- LOC100804852 (thylakoid membrane protein TERC, chloroplastic)
- LOC100805229 (protein LOW PHOTOSYNTHETIC EFFICIENCY 1, chloroplastic)
- LOC100805606 (photosystem II stability/assembly factor HCF136, chloroplastic)
- LOC100809069 (protein PAM68, chloroplastic)
- LOC100809205 (peptidyl-prolyl cis-trans isomerase FKBP20-2, chloroplastic)
- LOC100810313 (protein PAM68, chloroplastic)
- LOC100810566 (photosystem II stability/assembly factor HCF136, chloroplastic)
- LOC100811347 (protein HIGH CHLOROPHYLL FLUORESCENCE PHENOTYPE 173, chloroplastic)
- LOC100811845 (thioredoxin)
- LOC100813027 (UPF0603 protein At1g54780, chloroplastic-like)
- LOC100814341 (protein THYLAKOID FORMATION1, chloroplastic)
- LOC100816130 (phosphatidylinositol transfer protein CSR1)
- LOC100817843 (uncharacterized LOC100817843)
- LOC100818049 (uncharacterized LOC100818049)
- LOC100818054 (thioredoxin M1, chloroplastic)
- LOC100818209 (membrane-associated protein VIPP1-like)
- LOC100819362 (uncharacterized LOC100819362)
- LOC100820402 (thylakoid membrane protein TERC, chloroplastic)

Repair and reassembly cycle (19):
- CYP60 (peptidyl-prolyl cis-trans isomerase CYP60)
- LOC100779195 (protein MAINTENANCE OF PSII UNDER HIGH LIGHT 1)
- LOC100798355 (ATP-dependent zinc metalloprotease FTSH 2, chloroplastic)
- LOC100807408 (ATP-dependent zinc metalloprotease FTSH, chloroplastic)
- LOC100816354 (ATP-dependent zinc metalloprotease FTSH 2, chloroplastic-like)
- LOC100305918 (psbP-like protein 1, chloroplastic)
- LOC100803824 (ATP-dependent zinc metalloprotease FTSH, chloroplastic-like)
- ELIP (early light-induced protein)
- FTSH9 (ATP-dependent zinc metalloprotease FTSH 8, chloroplastic-like)
- LOC100800550 (ATP-dependent zinc metalloprotease FTSH 2, chloroplastic)
- CYP53 (peptidyl-prolyl cis-trans isomerase CYP53)
- SHOOT1 (SHOOT1 protein)
- LOC100788601 (ATP-dependent zinc metalloprotease FTSH 6, chloroplastic)
- LOC100306375 (chlorophyll A-B binding protein)
- LOC100815666 (protein disulfide-isomerase LQY1, chloroplastic)
- LOC100305711 (putative disulfide-isomerase LQY1)
- LOC100306628 (uncharacterized LOC100306628)
- LOC100820619 (PDZ and TPR domain-containing protein)
- LOC100803864 (uncharacterized LOC100803864)

Photosynthetic acclimation (59):
CHL Glyma.01G024600 Glyma.01G186202 Glyma.03G245400 Glyma.04G233900 Glyma.07G028150 Glyma.09G272400 Glyma.14G153300 Glyma.17G113300 LOC100305578 LOC100305776 LOC100305885 LOC100305966 LOC100306403 LOC100306487 LOC100306676 LOC100306702 LOC100500269 LOC100500418 LOC100775367 LOC100778118 LOC100778588 LOC100778602 LOC100779417 LOC100781025
LOC100783763 LOC100783904 LOC100784071 LOC100786843 LOC100787404 LOC100788727 LOC100790668 LOC100791376 LOC100792431 LOC100793015 LOC100794397 LOC100795624 LOC100795843 LOC100798145 LOC100799467 LOC100800250 LOC100803296 LOC100804322 LOC100806676 LOC100807355 LOC100808720 LOC100810018 LOC100810571 LOC100810714 LOC100811033
LOC100812589 LOC100814557 LOC100816085 LOC100816458 LOC100820171 LOC102664458 LOC102666875 TAP1 ZEP

MapMan bin: Photosynthesis > photophosphorylation > photosystem II
Identifier: 1.1.1
Parent bin: Photosynthesis > photophosphorylation
Child terms with annotated genes: Photosynthesis > photophosphorylation > photosystem II > LHC-II complex (23); Photosynthesis > photophosphorylation > photosystem II > PS-II complex (43); Photosynthesis > photophosphorylation > photosystem II > assembly (64); Photosynthesis > photophosphorylation > photosystem II > repair and reassembly cycle (19); Photosynthesis > photophosphorylation > photosystem II > photosynthetic acclimation (59)
